Pyridoxine 5'-phosphate biosynthesis in Caldimonas caldifontis

Class: Cofactor biosynthesis. Proteins placed by automatic annotation (unreviewed entries).

Sub-pathway: pyridoxine 5'-phosphate from D-erythrose 4-phosphate
Step 3 of 5: phosphoserine transaminase (EC 2.6.1.52). Genes: serC (C1704_14300, A0A2S5SRR1)
  4-(phosphooxy)-L-threonine + 2-oxoglutarate = (R)-3-hydroxy-2-oxo-4-phosphooxybutanoate + L-glutamate [RHEA:16573]
  O-phospho-L-serine + 2-oxoglutarate = 3-phosphooxypyruvate + L-glutamate [RHEA:14329]
Step 5 of 5: pyridoxine 5'-phosphate synthase (EC 2.6.99.2). Genes: pdxJ (C1704_00390, A0A2S5SYZ1)
  3-amino-2-oxopropyl phosphate + 1-deoxy-D-xylulose 5-phosphate = pyridoxine 5'-phosphate + phosphate + 2 H2O + H(+) [RHEA:15265]
